Pectin degradation in Jannaschia pohangensis

Class: Glycan metabolism. Proteins placed by automatic annotation (unreviewed entries).

Sub-pathway: 2-dehydro-3-deoxy-D-gluconate from pectin
Step 4 of 5: 5-dehydro-4-deoxy-D-glucuronate isomerase (EC 5.3.1.17). Genes: kduI (SAMN04488095_0552, A0A1I3HDP1)
  5-dehydro-4-deoxy-D-glucuronate = 3-deoxy-D-glycero-2,5-hexodiulosonate [RHEA:23896]
